Tryptophan metabolism - Kovacikia minuta
KEGG pathway kov00380
Organism: Kovacikia minuta (Prokaryotes > Bacteria > Cyanobacteriota > Kovacikia)
Derived from the reference map by orthology, which does not show that the pathway is active here.
Class: Metabolism > Amino acid metabolism

[Reactions]
3-Hydroxyanthranilate => Cinnavalininate. 2 3-Hydroxyanthranilate + 4 Oxygen <=> Cinnavalininate + 2 Superoxide + 2 Hydrogen peroxide + 2 H+ (R02670, EC 1.11.1.21). Catalysed by catalase-peroxidase: katG (K9N68_36495).
(Indol-3-yl)acetamide => Indole-3-acetate. (Indol-3-yl)acetamide + H2O <=> Indole-3-acetate + Ammonia (R03096, EC 3.5.1.4). Catalysed by amidase: K9N68_09915, K9N68_12825, K9N68_32760.
3-Indoleacetonitrile => Indole-3-acetate. 3-Indoleacetonitrile + 2 H2O <=> Indole-3-acetate + Ammonia (R03093, EC 3.5.5.1). Catalysed by nitrilase: K9N68_02565.
